Fatty acid biosynthesis - Shigella flexneri NCTC1 (serotype 2a)
KEGG pathway sft00061
Organism: Shigella flexneri NCTC1 (serotype 2a) (Prokaryotes > Bacteria > Enterobacteria > Shigella)
Genes are placed on KEGG's reference pathway by orthology. The organism may not use every step.
Class: Metabolism > Lipid metabolism

## Fatty acid biosynthesis, elongation (module M00083, complete in this genome)
1) Acetyl-[acyl-carrier protein] + Malonyl-[acyl-carrier protein] => Acetoacetyl-[acp]. Acetyl-[acyl-carrier protein] + Malonyl-[acyl-carrier protein] <=> Acetoacetyl-[acp] + CO2 + Acyl-carrier protein (R04355, EC 2.3.1.179, 2.3.1.41). Catalysed by 3-oxoacyl-[acyl-carrier-protein] synthase I: fabB (NCTC1_02634); 3-oxoacyl-[acyl-carrier-protein] synthase II: fabF (NCTC1_01152).
2) Acetoacetyl-[acp] <=> (3R)-3-Hydroxybutanoyl-[acyl-carrier protein]. (3R)-3-Hydroxybutanoyl-[acyl-carrier protein] + NADP+ <=> Acetoacetyl-[acp] + NADPH + H+ (R04533, EC 1.1.1.100). Catalysed by 3-oxoacyl-[acyl-carrier protein] reductase: fabG_1 (NCTC1_01150).
3) (3R)-3-Hydroxybutanoyl-[acyl-carrier protein] <=> But-2-enoyl-[acyl-carrier protein]. (3R)-3-Hydroxybutanoyl-[acyl-carrier protein] <=> But-2-enoyl-[acyl-carrier protein] + H2O (R04428, EC 4.2.1.59). Catalysed by 3-hydroxyacyl-[acyl-carrier protein] dehydratase / trans-2-decenoyl-[acyl-carrier protein] isomerase: fabA (NCTC1_00991); 3-hydroxyacyl-[acyl-carrier-protein] dehydratase: fabZ (NCTC1_00176).
4) But-2-enoyl-[acyl-carrier protein] <=> Butyryl-[acp]. Butyryl-[acp] + NAD+ <=> But-2-enoyl-[acyl-carrier protein] + NADH + H+ (R04429, EC 1.3.1.9). Catalysed by enoyl-[acyl-carrier protein] reductase I: fabI (NCTC1_01368). Alternatively: Butyryl-[acp] + NADP+ <=> But-2-enoyl-[acyl-carrier protein] + NADPH + H+ (R04430, EC 1.3.1.10). Catalysed by enoyl-[acyl-carrier protein] reductase I: fabI.
5) Butyryl-[acp] + Malonyl-[acyl-carrier protein] => 3-Oxohexanoyl-[acp]. Butyryl-[acp] + Malonyl-[acyl-carrier protein] <=> 3-Oxohexanoyl-[acp] + CO2 + Acyl-carrier protein (R04952, EC 2.3.1.179, 2.3.1.41). Catalysed by 3-oxoacyl-[acyl-carrier-protein] synthase I: fabB; 3-oxoacyl-[acyl-carrier-protein] synthase II: fabF.
6) 3-Oxohexanoyl-[acp] <=> (3R)-3-Hydroxyhexanoyl-[acyl-carrier protein]. (3R)-3-Hydroxyhexanoyl-[acyl-carrier protein] + NADP+ <=> 3-Oxohexanoyl-[acp] + NADPH + H+ (R04953, EC 1.1.1.100). Catalysed by 3-oxoacyl-[acyl-carrier protein] reductase: fabG_1.
7) (3R)-3-Hydroxyhexanoyl-[acyl-carrier protein] <=> trans-Hex-2-enoyl-[acp]. (3R)-3-Hydroxyhexanoyl-[acyl-carrier protein] <=> trans-Hex-2-enoyl-[acp] + H2O (R04954, EC 4.2.1.59). Catalysed by 3-hydroxyacyl-[acyl-carrier protein] dehydratase / trans-2-decenoyl-[acyl-carrier protein] isomerase: fabA; 3-hydroxyacyl-[acyl-carrier-protein] dehydratase: fabZ.
8) trans-Hex-2-enoyl-[acp] <=> Hexanoyl-[acp]. Hexanoyl-[acp] + NAD+ <=> trans-Hex-2-enoyl-[acp] + NADH + H+ (R04955, EC 1.3.1.9). Catalysed by enoyl-[acyl-carrier protein] reductase I: fabI. Alternatively: Hexanoyl-[acp] + NADP+ <=> trans-Hex-2-enoyl-[acp] + NADPH + H+ (R04956, EC 1.3.1.10). Catalysed by enoyl-[acyl-carrier protein] reductase I: fabI.
9) Hexanoyl-[acp] + Malonyl-[acyl-carrier protein] => 3-Oxooctanoyl-[acp]. Hexanoyl-[acp] + Malonyl-[acyl-carrier protein] <=> 3-Oxooctanoyl-[acp] + CO2 + Acyl-carrier protein (R04957, EC 2.3.1.179, 2.3.1.41). Catalysed by 3-oxoacyl-[acyl-carrier-protein] synthase I: fabB; 3-oxoacyl-[acyl-carrier-protein] synthase II: fabF.
10) 3-Oxooctanoyl-[acp] <=> (3R)-3-Hydroxyoctanoyl-[acyl-carrier protein]. (3R)-3-Hydroxyoctanoyl-[acyl-carrier protein] + NADP+ <=> 3-Oxooctanoyl-[acp] + NADPH + H+ (R04536, EC 1.1.1.100). Catalysed by 3-oxoacyl-[acyl-carrier protein] reductase: fabG_1.
11) (3R)-3-Hydroxyoctanoyl-[acyl-carrier protein] <=> trans-Oct-2-enoyl-[acp]. (3R)-3-Hydroxyoctanoyl-[acyl-carrier protein] <=> trans-Oct-2-enoyl-[acp] + H2O (R04537, EC 4.2.1.59). Catalysed by 3-hydroxyacyl-[acyl-carrier protein] dehydratase / trans-2-decenoyl-[acyl-carrier protein] isomerase: fabA; 3-hydroxyacyl-[acyl-carrier-protein] dehydratase: fabZ.
12) trans-Oct-2-enoyl-[acp] <=> Octanoyl-[acp]. Octanoyl-[acp] + NAD+ <=> trans-Oct-2-enoyl-[acp] + NADH + H+ (R04958, EC 1.3.1.9). Catalysed by enoyl-[acyl-carrier protein] reductase I: fabI. Alternatively: Octanoyl-[acp] + NADP+ <=> trans-Oct-2-enoyl-[acp] + NADPH + H+ (R04959, EC 1.3.1.10). Catalysed by enoyl-[acyl-carrier protein] reductase I: fabI.
13) Octanoyl-[acp] + Malonyl-[acyl-carrier protein] => 3-Oxodecanoyl-[acp]. Octanoyl-[acp] + Malonyl-[acyl-carrier protein] <=> 3-Oxodecanoyl-[acp] + CO2 + Acyl-carrier protein (R04960, EC 2.3.1.179, 2.3.1.41). Catalysed by 3-oxoacyl-[acyl-carrier-protein] synthase I: fabB; 3-oxoacyl-[acyl-carrier-protein] synthase II: fabF.
14) 3-Oxodecanoyl-[acp] <=> (3R)-3-Hydroxydecanoyl-[acyl-carrier protein]. (3R)-3-Hydroxydecanoyl-[acyl-carrier protein] + NADP+ <=> 3-Oxodecanoyl-[acp] + NADPH (R04534, EC 1.1.1.100). Catalysed by 3-oxoacyl-[acyl-carrier protein] reductase: fabG_1.
15) (3R)-3-Hydroxydecanoyl-[acyl-carrier protein] <=> trans-Dec-2-enoyl-[acp]. (3R)-3-Hydroxydecanoyl-[acyl-carrier protein] <=> trans-Dec-2-enoyl-[acp] + H2O (R04535, EC 4.2.1.59). Catalysed by 3-hydroxyacyl-[acyl-carrier protein] dehydratase / trans-2-decenoyl-[acyl-carrier protein] isomerase: fabA; 3-hydroxyacyl-[acyl-carrier-protein] dehydratase: fabZ.
16) trans-Dec-2-enoyl-[acp] <=> Decanoyl-[acp]. Decanoyl-[acp] + NAD+ <=> trans-Dec-2-enoyl-[acp] + NADH + H+ (R04961, EC 1.3.1.9). Catalysed by enoyl-[acyl-carrier protein] reductase I: fabI. Alternatively: Decanoyl-[acp] + NADP+ <=> trans-Dec-2-enoyl-[acp] + NADPH + H+ (R04962, EC 1.3.1.10). Catalysed by enoyl-[acyl-carrier protein] reductase I: fabI.
17) Decanoyl-[acp] + Malonyl-[acyl-carrier protein] => 3-Oxododecanoyl-[acp]. Decanoyl-[acp] + Malonyl-[acyl-carrier protein] <=> 3-Oxododecanoyl-[acp] + CO2 + Acyl-carrier protein (R04963, EC 2.3.1.179, 2.3.1.41). Catalysed by 3-oxoacyl-[acyl-carrier-protein] synthase I: fabB; 3-oxoacyl-[acyl-carrier-protein] synthase II: fabF.
18) 3-Oxododecanoyl-[acp] <=> (3R)-3-Hydroxydodecanoyl-[acyl-carrier protein]. (3R)-3-Hydroxydodecanoyl-[acyl-carrier protein] + NADP+ <=> 3-Oxododecanoyl-[acp] + NADPH + H+ (R04964, EC 1.1.1.100). Catalysed by 3-oxoacyl-[acyl-carrier protein] reductase: fabG_1.
19) (3R)-3-Hydroxydodecanoyl-[acyl-carrier protein] <=> trans-Dodec-2-enoyl-[acp]. (3R)-3-Hydroxydodecanoyl-[acyl-carrier protein] <=> trans-Dodec-2-enoyl-[acp] + H2O (R04965, EC 4.2.1.59). Catalysed by 3-hydroxyacyl-[acyl-carrier protein] dehydratase / trans-2-decenoyl-[acyl-carrier protein] isomerase: fabA; 3-hydroxyacyl-[acyl-carrier-protein] dehydratase: fabZ.
20) trans-Dodec-2-enoyl-[acp] <=> Dodecanoyl-[acyl-carrier protein]. Dodecanoyl-[acyl-carrier protein] + NAD+ <=> trans-Dodec-2-enoyl-[acp] + NADH + H+ (R04724, EC 1.3.1.9). Catalysed by enoyl-[acyl-carrier protein] reductase I: fabI. Alternatively: Dodecanoyl-[acyl-carrier protein] + NADP+ <=> trans-Dodec-2-enoyl-[acp] + NADPH + H+ (R04725, EC 1.3.1.10). Catalysed by enoyl-[acyl-carrier protein] reductase I: fabI.
21) Dodecanoyl-[acyl-carrier protein] + Malonyl-[acyl-carrier protein] => 3-Oxotetradecanoyl-[acp]. Dodecanoyl-[acyl-carrier protein] + Malonyl-[acyl-carrier protein] <=> 3-Oxotetradecanoyl-[acp] + CO2 + Acyl-carrier protein (R04726, EC 2.3.1.179, 2.3.1.41). Catalysed by 3-oxoacyl-[acyl-carrier-protein] synthase I: fabB; 3-oxoacyl-[acyl-carrier-protein] synthase II: fabF.
22) 3-Oxotetradecanoyl-[acp] <=> (3R)-3-Hydroxytetradecanoyl-[acyl-carrier protein]. (3R)-3-Hydroxytetradecanoyl-[acyl-carrier protein] + NADP+ <=> 3-Oxotetradecanoyl-[acp] + NADPH + H+ (R04566, EC 1.1.1.100). Catalysed by 3-oxoacyl-[acyl-carrier protein] reductase: fabG_1.
23) (3R)-3-Hydroxytetradecanoyl-[acyl-carrier protein] <=> trans-Tetradec-2-enoyl-[acp]. (3R)-3-Hydroxytetradecanoyl-[acyl-carrier protein] <=> trans-Tetradec-2-enoyl-[acp] + H2O (R04568, EC 4.2.1.59). Catalysed by 3-hydroxyacyl-[acyl-carrier protein] dehydratase / trans-2-decenoyl-[acyl-carrier protein] isomerase: fabA; 3-hydroxyacyl-[acyl-carrier-protein] dehydratase: fabZ.
24) trans-Tetradec-2-enoyl-[acp] <=> Tetradecanoyl-[acp]. Tetradecanoyl-[acp] + NAD+ <=> trans-Tetradec-2-enoyl-[acp] + NADH + H+ (R04966, EC 1.3.1.9). Catalysed by enoyl-[acyl-carrier protein] reductase I: fabI. Alternatively: Tetradecanoyl-[acp] + NADP+ <=> trans-Tetradec-2-enoyl-[acp] + NADPH + H+ (R04967, EC 1.3.1.10). Catalysed by enoyl-[acyl-carrier protein] reductase I: fabI.
25) Tetradecanoyl-[acp] + Malonyl-[acyl-carrier protein] => 3-Oxohexadecanoyl-[acp]. Tetradecanoyl-[acp] + Malonyl-[acyl-carrier protein] <=> 3-Oxohexadecanoyl-[acp] + CO2 + Acyl-carrier protein (R04968, EC 2.3.1.179, 2.3.1.41). Catalysed by 3-oxoacyl-[acyl-carrier-protein] synthase I: fabB; 3-oxoacyl-[acyl-carrier-protein] synthase II: fabF.
26) 3-Oxohexadecanoyl-[acp] <=> (3R)-3-Hydroxypalmitoyl-[acyl-carrier protein]. (3R)-3-Hydroxypalmitoyl-[acyl-carrier protein] + NADP+ <=> 3-Oxohexadecanoyl-[acp] + NADPH + H+ (R04543, EC 1.1.1.100). Catalysed by 3-oxoacyl-[acyl-carrier protein] reductase: fabG_1.
27) (3R)-3-Hydroxypalmitoyl-[acyl-carrier protein] <=> trans-Hexadec-2-enoyl-[acp]. (3R)-3-Hydroxypalmitoyl-[acyl-carrier protein] <=> trans-Hexadec-2-enoyl-[acp] + H2O (R04544, EC 4.2.1.59). Catalysed by 3-hydroxyacyl-[acyl-carrier protein] dehydratase / trans-2-decenoyl-[acyl-carrier protein] isomerase: fabA; 3-hydroxyacyl-[acyl-carrier-protein] dehydratase: fabZ.
28) trans-Hexadec-2-enoyl-[acp] <=> Hexadecanoyl-[acp]. Hexadecanoyl-[acp] + NAD+ <=> trans-Hexadec-2-enoyl-[acp] + NADH + H+ (R04969, EC 1.3.1.9). Catalysed by enoyl-[acyl-carrier protein] reductase I: fabI. Alternatively: Hexadecanoyl-[acp] + NADP+ <=> trans-Hexadec-2-enoyl-[acp] + NADPH + H+ (R04970, EC 1.3.1.10). Catalysed by enoyl-[acyl-carrier protein] reductase I: fabI.

## Fatty acid biosynthesis, initiation (module M00082, complete in this genome)
1) Acetyl-CoA <=> Malonyl-CoA. ATP + Acetyl-CoA + HCO3- <=> ADP + Orthophosphate + Malonyl-CoA (R00742, EC 6.4.1.2). Catalysed by acetyl-CoA carboxylase, biotin carboxylase subunit: accC (NCTC1_03571); acetyl-CoA carboxylase carboxyl transferase subunit alpha: accA (NCTC1_00181); acetyl-CoA carboxylase carboxyl transferase subunit beta: accD (NCTC1_02627); acetyl-CoA carboxylase biotin carboxyl carrier protein: accB (NCTC1_03570).
2) Malonyl-CoA => Malonyl-[acyl-carrier protein]. Malonyl-CoA + Acyl-carrier protein <=> CoA + Malonyl-[acyl-carrier protein] (R01626, EC 2.3.1.39). Catalysed by [acyl-carrier-protein] S-malonyltransferase: fabD (NCTC1_01149).
3) From the substrate of step 1: Acetyl-CoA => Acetyl-[acyl-carrier protein]. Reaction R01624. No gene is listed for this step.
4) Acetyl-[acyl-carrier protein] + Malonyl-[acyl-carrier protein] => Acetoacetyl-[acp]. Reaction R04355 (fabB, fabF), as in step 1 of module M00083.
  Alternative to steps 3-4: Acetyl-CoA + Malonyl-[acyl-carrier protein] => Acetoacetyl-[acp]. Acetyl-CoA + Malonyl-[acyl-carrier protein] <=> Acetoacetyl-[acp] + CoA + CO2 (R10707, EC 2.3.1.180). Catalysed by 3-oxoacyl-[acyl-carrier-protein] synthase III: fabH (NCTC1_01148).

## Further reactions
  Acyl-[acyl-carrier protein] + Malonyl-[acyl-carrier protein] => 3-Oxoacyl-[acyl-carrier protein]. Acyl-[acyl-carrier protein] + Malonyl-[acyl-carrier protein] <=> 3-Oxoacyl-[acyl-carrier protein] + CO2 + Acyl-carrier protein (R02768, EC 2.3.1.179, 2.3.1.41). Catalysed by 3-oxoacyl-[acyl-carrier-protein] synthase I: fabB; 3-oxoacyl-[acyl-carrier-protein] synthase II: fabF.
  3-Oxoacyl-[acyl-carrier protein] <=> (3R)-3-Hydroxyacyl-[acyl-carrier protein]. (3R)-3-Hydroxyacyl-[acyl-carrier protein] + NADP+ <=> 3-Oxoacyl-[acyl-carrier protein] + NADPH + H+ (R02767, EC 1.1.1.100). Catalysed by 3-oxoacyl-[acyl-carrier protein] reductase: fabG_1.
  (3R)-3-Hydroxyacyl-[acyl-carrier protein] <=> trans-2,3-Dehydroacyl-[acyl-carrier protein]. (3R)-3-Hydroxyacyl-[acyl-carrier protein] <=> trans-2,3-Dehydroacyl-[acyl-carrier protein] + H2O (R10208, EC 4.2.1.59). Catalysed by 3-hydroxyacyl-[acyl-carrier protein] dehydratase / trans-2-decenoyl-[acyl-carrier protein] isomerase: fabA; 3-hydroxyacyl-[acyl-carrier-protein] dehydratase: fabZ.
  trans-2,3-Dehydroacyl-[acyl-carrier protein] <=> Acyl-[acyl-carrier protein]. Acyl-[acyl-carrier protein] + NAD+ <=> trans-2,3-Dehydroacyl-[acyl-carrier protein] + NADH + H+ (R01403, EC 1.3.1.9). Catalysed by enoyl-[acyl-carrier protein] reductase I: fabI.
  trans-2,3-Dehydroacyl-[acyl-carrier protein] <=> Acyl-[acyl-carrier protein]. Acyl-[acyl-carrier protein] + NADP+ <=> trans-2,3-Dehydroacyl-[acyl-carrier protein] + NADPH + H+ (R01404, EC 1.3.1.10). Catalysed by enoyl-[acyl-carrier protein] reductase I: fabI.
  Hexadecanoyl-[acp] + Malonyl-[acyl-carrier protein] => 3-Oxostearoyl-[acp]. Hexadecanoyl-[acp] + Malonyl-[acyl-carrier protein] <=> 3-Oxostearoyl-[acp] + Acyl-carrier protein + CO2 (R07762, EC 2.3.1.179, 2.3.1.41). Catalysed by 3-oxoacyl-[acyl-carrier-protein] synthase I: fabB; 3-oxoacyl-[acyl-carrier-protein] synthase II: fabF.
  3-Oxostearoyl-[acp] <=> (3R)-3-Hydroxyoctadecanoyl-[acyl-carrier protein]. 3-Oxostearoyl-[acp] + NADPH + H+ <=> (3R)-3-Hydroxyoctadecanoyl-[acyl-carrier protein] + NADP+ (R07763, EC 1.1.1.100). Catalysed by 3-oxoacyl-[acyl-carrier protein] reductase: fabG_1.
  (3R)-3-Hydroxyoctadecanoyl-[acyl-carrier protein] <=> (2E)-Octadecenoyl-[acp]. (3R)-3-Hydroxyoctadecanoyl-[acyl-carrier protein] <=> (2E)-Octadecenoyl-[acp] + H2O (R07764, EC 2.3.1.-, 4.2.1.-). Catalysed by 3-hydroxyacyl-[acyl-carrier-protein] dehydratase: fabZ.
  (2E)-Octadecenoyl-[acp] <=> Octadecanoyl-[acyl-carrier protein]. (2E)-Octadecenoyl-[acp] + NADH + H+ <=> Octadecanoyl-[acyl-carrier protein] + NAD+ (R07765, EC 1.3.1.9). Catalysed by enoyl-[acyl-carrier protein] reductase I: fabI.
  trans-Dec-2-enoyl-[acp] <=> cis-Dec-3-enoyl-[acp] (R07639, EC 5.3.3.14). Catalysed by 3-hydroxyacyl-[acyl-carrier protein] dehydratase / trans-2-decenoyl-[acyl-carrier protein] isomerase: fabA.

## Other genes on the map
  acpP (NCTC1_01151): acyl carrier protein,Fatty acid synthase acyl carrier protein,acyl carrier protein,Acyl carrier protein,acyl carrier protein,Phosphopantetheine attachment site [K02078]
  NCTC1_03277: putative acyl carrier protein,acyl carrier protein,Acyl carrier protein,acyl carrier protein,Phosphopantetheine attachment site [K02078]

## Modules complete in this genome
  Fatty acid biosynthesis, initiation (M00082)
  Fatty acid biosynthesis, elongation (M00083)
